# Fluorobenzoate degradation - Hyphomicrobium sp. MC1
KEGG pathway hmc00364
Organism: Hyphomicrobium sp. MC1 (Prokaryotes > Bacteria > Alphaproteobacteria > Hyphomicrobium)
The steps and any description are KEGG's general ones. This genome's genes are matched to them by orthology.
Class: Metabolism > Xenobiotics biodegradation and metabolism

[Reactions]
  5-Fluoromuconolactone => 2-Maleylacetate. 5-Fluoromuconolactone + H2O <=> 2-Maleylacetate + Hydrofluoric acid (R08120, EC 3.1.1.45). Catalysed by carboxymethylenebutenolidase: HYPMC_0569, HYPMC_3648, HYPMC_3728.
  4-Fluoromuconolactone => 2-Maleylacetate. 4-Fluoromuconolactone + H2O <=> 2-Maleylacetate + Hydrofluoric acid (R08121, EC 3.1.1.45). Catalysed by carboxymethylenebutenolidase: HYPMC_0569, HYPMC_3648, HYPMC_3728.
